LPS core biosynthesis in Rodentibacter mrazii

Class: Bacterial outer membrane biogenesis. Proteins placed by automatic annotation (unreviewed entries).

Member: lipid IVA 3-deoxy-D-manno-octulosonic acid transferase (EC 2.4.99.12). Genes: BKK47_06980 (A0A1V3IG78)
  lipid IVA (E. coli) + CMP-3-deoxy-beta-D-manno-octulosonate = alpha-Kdo-(2->6)-lipid IVA (E. coli) + CMP + H(+) [RHEA:28066]
Member: 3-deoxy-D-manno-octulosonic acid kinase (EC 2.7.1.166). Genes: kdkA (BKK47_06655, A0A1V3IFD9)
  an alpha-Kdo-(2->6)-lipid IVA + ATP = a 4-O-phospho-alpha-Kdo-(2->6)-lipid IVA + ADP + H(+) [RHEA:74271]
